Porphyrin metabolism - Thermoanaerobacter pseudethanolicus
KEGG pathway tpd00860
Organism: Thermoanaerobacter pseudethanolicus (Prokaryotes > Bacteria > Clostridia > Thermoanaerobacter)
Genes are placed on KEGG's reference pathway by orthology. The organism may not use every step.
Class: Metabolism > Metabolism of cofactors and vitamins

Porphyrins are a group of chemical compounds with the backbone ring structure consisting of four linked pyrrole units. Metal complexes of porphyrins, as well as those of corrinoids with the one-carbon shorter ring structure, play important biological roles. They include iron-containing heme, magnesium-containing chlorophyll, nickel-containing coenzyme F430 and cobalt-containing cobamide (such as vitamin B12 coenzyme) as shown in this map.

## Cobalamin biosynthesis, cobyrinate a,c-diamide => cobalamin (module M00122, partly present)
(1) Cob(II)yrinate a,c diamide => Adenosyl cobyrinate a,c diamide. 2 ATP + 2 Cob(II)yrinate a,c diamide + [Reduced NADPH---hemoprotein reductase] <=> 2 Triphosphate + 2 Adenosyl cobyrinate a,c diamide + [Oxidized NADPH---hemoprotein reductase] (R12184, EC 2.5.1.17). Catalysed by cob(I)alamin adenosyltransferase: Teth39_1505.
(2) Adenosyl cobyrinate a,c diamide => Adenosyl cobyrinate hexaamide. Adenosyl cobyrinate a,c diamide + 4 L-Glutamine + 4 ATP + 4 H2O <=> Adenosyl cobyrinate hexaamide + 4 L-Glutamate + 4 Orthophosphate + 4 ADP (R05225, EC 6.3.5.10). Catalysed by adenosylcobyric acid synthase: Teth39_1900.
(3) Adenosyl cobyrinate hexaamide => Adenosyl cobinamide. ATP + Adenosyl cobyrinate hexaamide + (R)-1-Aminopropan-2-ol <=> ADP + Orthophosphate + Adenosyl cobinamide (R07302, EC 6.3.1.10). Catalysed by adenosylcobinamide-phosphate synthase: Teth39_1899.
(4) Adenosyl cobinamide => Adenosyl cobinamide phosphate. Adenosyl cobinamide + ATP <=> Adenosyl cobinamide phosphate + ADP (R05221, EC 2.7.1.156). Catalysed by adenosylcobinamide kinase / adenosylcobinamide-phosphate guanylyltransferase: Teth39_1895. Alternatively: Adenosyl cobinamide + GTP <=> Adenosyl cobinamide phosphate + GDP (R06558, EC 2.7.1.156). Catalysed by adenosylcobinamide kinase / adenosylcobinamide-phosphate guanylyltransferase: Teth39_1895.
* Alternative to steps 3-4: Adenosyl cobyrinate hexaamide => Adenosyl cobinamide phosphate. Adenosyl cobyrinate hexaamide + D-1-Aminopropan-2-ol O-phosphate + ATP <=> Adenosyl cobinamide phosphate + ADP + Orthophosphate (R06529, EC 6.3.1.10). Catalysed by adenosylcobinamide-phosphate synthase: Teth39_1899.
(5) Adenosyl cobinamide phosphate => Adenosine-GDP-cobinamide. Adenosyl cobinamide phosphate + GTP <=> Adenosine-GDP-cobinamide + Diphosphate (R05222, EC 2.7.7.62). Catalysed by adenosylcobinamide kinase / adenosylcobinamide-phosphate guanylyltransferase: Teth39_1895.
(6) New starting compound: Dimethylbenzimidazole => N1-(5-Phospho-alpha-D-ribosyl)-5,6-dimethylbenzimidazole. Reaction R04148. No gene is listed for this step.
(7) N1-(5-Phospho-alpha-D-ribosyl)-5,6-dimethylbenzimidazole => alpha-Ribazole. Reaction R04594. No gene is listed for this step.
(8) Adenosine-GDP-cobinamide + alpha-Ribazole => Cobamide coenzyme. Cobamide coenzyme + GMP <=> Adenosine-GDP-cobinamide + alpha-Ribazole (R05223, EC 2.7.8.26). Catalysed by adenosylcobinamide-GDP ribazoletransferase: Teth39_1894.

## Siroheme biosynthesis, glutamyl-tRNA => siroheme (module M00846, partly present)
(1) L-Glutamyl-tRNA(Glu) => (S)-4-Amino-5-oxopentanoate. Reaction R04109. No gene is listed for this step.
(2) (S)-4-Amino-5-oxopentanoate => 5-Aminolevulinate. Reaction R02272. No gene is listed for this step.
(3) 5-Aminolevulinate => Porphobilinogen. 2 5-Aminolevulinate <=> Porphobilinogen + 2 H2O (R00036, EC 4.2.1.24). Catalysed by porphobilinogen synthase: Teth39_1889.
(4) Porphobilinogen => Hydroxymethylbilane. 4 Porphobilinogen + H2O <=> Hydroxymethylbilane + 4 Ammonia (R00084, EC 2.5.1.61). Catalysed by hydroxymethylbilane synthase: Teth39_1891.
(5) Hydroxymethylbilane => Uroporphyrinogen III. Hydroxymethylbilane <=> Uroporphyrinogen III + H2O (R03165, EC 4.2.1.75). Catalysed by uroporphyrinogen III methyltransferase / synthase: Teth39_1890.
(6) Uroporphyrinogen III => Precorrin 2. 2 S-Adenosyl-L-methionine + Uroporphyrinogen III <=> 2 S-Adenosyl-L-homocysteine + Precorrin 2 (R03194, EC 2.1.1.107). Catalysed by uroporphyrinogen III methyltransferase / synthase: Teth39_1890.
(7) Precorrin 2 => Sirohydrochlorin. Precorrin 2 + NAD+ <=> Sirohydrochlorin + NADH + H+ (R03947, EC 1.3.1.76). Catalysed by precorrin-2 dehydrogenase: Teth39_1888.
(8) Sirohydrochlorin => Siroheme. Reaction R02864. No gene is listed for this step.

## Further reactions
* Cobalt-sirohydrochlorin => Cobalt-factor III. Cobalt-sirohydrochlorin + S-Adenosyl-L-methionine <=> Cobalt-factor III + S-Adenosyl-L-homocysteine (R05808, EC 2.1.1.151). Catalysed by precorrin-2/cobalt-factor-2 C20-methyltransferase: Teth39_1892.
* Cobyrinate => Cob(II)yrinate a,c diamide. Cobyrinate + 2 L-Glutamine + 2 ATP + 2 H2O <=> Cob(II)yrinate a,c diamide + 2 L-Glutamate + 2 ADP + 2 Orthophosphate (R05815, EC 6.3.5.11). Catalysed by cobyrinic acid a,c-diamide synthase: Teth39_1901.
* Precorrin 2 => Precorrin 3A. S-Adenosyl-L-methionine + Precorrin 2 <=> S-Adenosyl-L-homocysteine + Precorrin 3A + H+ (R03948, EC 2.1.1.130). Catalysed by precorrin-2/cobalt-factor-2 C20-methyltransferase: Teth39_1892.
* Hydrogenobyrinate => Hydrogenobyrinate a,c diamide. Hydrogenobyrinate + 2 L-Glutamine + 2 ATP + 2 H2O <=> Hydrogenobyrinate a,c diamide + 2 Orthophosphate + 2 L-Glutamate + 2 ADP (R05224, EC 6.3.5.9). Catalysed by cobyrinic acid a,c-diamide synthase: Teth39_1901.
* L-Glutamate => L-Glutamyl-tRNA(Glu). tRNA(Glu) + L-Glutamate + ATP <=> L-Glutamyl-tRNA(Glu) + Diphosphate + AMP (R05578, EC 6.1.1.17). Catalysed by glutamyl-tRNA synthetase: Teth39_1419.
* 12,18-Didecarboxysiroheme <=> Fe-coproporphyrin III (R12001). Catalysed by Fe-coproporphyrin III synthase: Teth39_0416.
* Cob(I)yrinate a,c diamide => Adenosyl cobyrinate a,c diamide. Cob(I)yrinate a,c diamide + ATP <=> Adenosyl cobyrinate a,c diamide + Triphosphate (R05220, EC 2.5.1.17). Catalysed by cob(I)alamin adenosyltransferase: Teth39_1505.
* Fe2+ => Fe3+. Oxygen + 4 Fe2+ + 4 H+ <=> 4 Fe3+ + 2 H2O (R00078, EC 1.16.3.1). Catalysed by bacterioferritin: Teth39_0428.
* Cob(I)alamin => Cobamide coenzyme. ATP + Cob(I)alamin <=> Triphosphate + Cobamide coenzyme (R01492, EC 2.5.1.17). Catalysed by cob(I)alamin adenosyltransferase: Teth39_1505.
* L-Threonine O-3-phosphate => D-1-Aminopropan-2-ol O-phosphate. L-Threonine O-3-phosphate <=> D-1-Aminopropan-2-ol O-phosphate + CO2 (R06530, EC 4.1.1.81). Catalysed by threonine-phosphate decarboxylase: Teth39_1896.
* Cobinamide => Adenosyl cobinamide. ATP + Cobinamide <=> Triphosphate + Adenosyl cobinamide (R07268, EC 2.5.1.17). Catalysed by cob(I)alamin adenosyltransferase: Teth39_1505.

## Other genes on the map
* Teth39_1893: cobalamin (vitamin B12) biosynthesis CbiX protein
